L-leucine biosynthesis in Pararobbsia silviterrae

Class: Amino-acid biosynthesis. Proteins placed by automatic annotation (unreviewed entries).

Sub-pathway: L-leucine from 3-methyl-2-oxobutanoate
Step 1 of 4: 2-isopropylmalate synthase (EC 2.3.3.13). Genes: leuA (D7S86_17900, A0A494XMB0), leuA (D7S86_05570, A0A494Y415), leuA (D7S86_02490, A0A494YDL0)
  3-methyl-2-oxobutanoate + acetyl-CoA + H2O = (2S)-2-isopropylmalate + CoA + H(+) [RHEA:21524]
Step 2 of 4: 3-isopropylmalate dehydratase (EC 4.2.1.33). Genes: leuC (D7S86_14825, A0A494XT44), leuD (D7S86_14820, A0A494XV17), leuD (D7S86_05870, A0A494YC06), leuC (D7S86_05860, A0A494YCY9)
  (2R,3S)-3-isopropylmalate = (2S)-2-isopropylmalate [RHEA:32287]
Step 3 of 4: 3-isopropylmalate dehydrogenase (EC 1.1.1.85). Genes: leuB (D7S86_05875, A0A494YA40)
  (2R,3S)-3-isopropylmalate + NAD(+) = 4-methyl-2-oxopentanoate + CO2 + NADH [RHEA:32271]
Step 4 of 4: branched-chain-amino-acid transaminase (EC 2.6.1.42). Genes: ilvE (D7S86_03495, A0A494Y8I0)
  L-valine + 2-oxoglutarate = 3-methyl-2-oxobutanoate + L-glutamate [RHEA:24813]
  L-isoleucine + 2-oxoglutarate = (S)-3-methyl-2-oxopentanoate + L-glutamate [RHEA:24801]
  L-leucine + 2-oxoglutarate = 4-methyl-2-oxopentanoate + L-glutamate [RHEA:18321]
